Arginine biosynthesis - Columba livia (rock pigeon)
KEGG pathway clv00220
Organism: Columba livia (rock pigeon) (Eukaryotes > Animals > Birds > other Neoaves)
The steps and any description are KEGG's general ones. This genome's genes are matched to them by orthology.
Class: Metabolism > Amino acid metabolism

[Urea cycle (module M00029, complete in this genome)]
Step 1: Ammonia => Carbamoyl phosphate. 2 ATP + Ammonia + CO2 + H2O <=> 2 ADP + Orthophosphate + Carbamoyl phosphate (R00149, EC 6.3.4.16). Catalysed by carbamoyl-phosphate synthase (ammonia): CPS1 (102091543).
Step 2: Carbamoyl phosphate + L-Ornithine => L-Citrulline. Carbamoyl phosphate + L-Ornithine <=> Orthophosphate + L-Citrulline (R01398, EC 2.1.3.3). Catalysed by ornithine carbamoyltransferase: OTC (102090457).
Step 3: L-Citrulline + L-Aspartate => N-(L-Arginino)succinate. ATP + L-Citrulline + L-Aspartate <=> AMP + Diphosphate + N-(L-Arginino)succinate (R01954, EC 6.3.4.5). Catalysed by argininosuccinate synthase: ASS1 (102085955).
Step 4: N-(L-Arginino)succinate => L-Arginine + Fumarate. N-(L-Arginino)succinate <=> Fumarate + L-Arginine (R01086, EC 4.3.2.1). Catalysed by argininosuccinate lyase: 102086394, 102090892.
Step 5: L-Arginine => L-Ornithine + Urea. L-Arginine + H2O <=> L-Ornithine + Urea (R00551, EC 3.5.3.1). Catalysed by arginase: ARG2 (102087812).

[Ornithine-ammonia cycle (module M00978, partly present)]
Step 1: Ammonia => L-Glutamine. ATP + L-Glutamate + Ammonia <=> ADP + Orthophosphate + L-Glutamine (R00253, EC 6.3.1.2). Catalysed by glutamine synthetase: GLUL (102084334), 102086143.
Step 2: L-Glutamine => Carbamoyl phosphate. 2 ATP + L-Glutamine + HCO3- + H2O <=> 2 ADP + Orthophosphate + L-Glutamate + Carbamoyl phosphate (R00575, EC 6.3.5.5). Catalysed by carbamoyl-phosphate synthase / aspartate carbamoyltransferase / dihydroorotase: CAD (102091228).
Step 3: Carbamoyl phosphate => L-Citrulline. Reaction R01398 (OTC), as in step 2 of module M00029.
Step 4: L-Citrulline => N-(L-Arginino)succinate. Reaction R01954 (ASS1), as in step 3 of module M00029.
Step 5: N-(L-Arginino)succinate => L-Arginine. Reaction R01086 (102086394, 102090892), as in step 4 of module M00029.
Step 6: L-Arginine => CO2 + Ammonia. Reaction R13308. No gene is listed for this step.

[Further reactions]
- N-Acetylornithine => L-Ornithine. N-Acetylornithine + H2O <=> Acetate + L-Ornithine (R00669, EC 3.5.1.14). Catalysed by aminoacylase: ACY1 (102085226).
- L-Glutamate <=> Ammonia. L-Glutamate + NAD+ + H2O <=> 2-Oxoglutarate + Ammonia + NADH + H+ (R00243, EC 1.4.1.3). Catalysed by glutamate dehydrogenase (NAD(P)+): 102085974, GLUD1 (102097566).
- L-Glutamate <=> Ammonia. L-Glutamate + NADP+ + H2O <=> 2-Oxoglutarate + Ammonia + NADPH + H+ (R00248, EC 1.4.1.3). Catalysed by glutamate dehydrogenase (NAD(P)+): 102085974, GLUD1.
- L-Arginine <=> L-Citrulline. 2 L-Arginine + 4 Oxygen + 3 NADPH + 3 H+ <=> 2 Nitric oxide + 2 L-Citrulline + 3 NADP+ + 4 H2O (R00557, EC 1.14.13.39). Catalysed by nitric-oxide synthase, brain: NOS1 (102093432); nitric-oxide synthase, inducible: NOS2 (102086291).
- L-Glutamine => Ammonia. L-Glutamine + H2O <=> L-Glutamate + Ammonia (R00256, EC 3.5.1.2, 6.3.5.5). Catalysed by glutaminase: GLS (102093189); carbamoyl-phosphate synthase / aspartate carbamoyltransferase / dihydroorotase: CAD.
- 2-Oxoglutarate => L-Glutamate. L-Alanine + 2-Oxoglutarate <=> Pyruvate + L-Glutamate (R00258, EC 2.6.1.2). Catalysed by alanine transaminase: GPT2 (102089178), GPT (102090987).
- 2-Oxoglutarate => L-Glutamate. L-Aspartate + 2-Oxoglutarate <=> Oxaloacetate + L-Glutamate (R00355, EC 2.6.1.1). Catalysed by aspartate aminotransferase, cytoplasmic: GOT1 (102096743); aspartate aminotransferase, mitochondrial: GOT2 (102093077).

[Modules complete in this genome]
- Urea cycle (M00029)
- Arginine biosynthesis, ornithine => arginine (M00844)
